# Chromatin organisation > nucleosome remodeling > SWI/SNF chromatin remodeling complexes > plant-specific components

Organism: Zostera marina
Source: MapMan bin assignment (PLAZA 5.0)

Chromatin organisation > nucleosome remodeling > SWI/SNF chromatin remodeling complexes > plant-specific components > component LFR (2):
Zosma05g08530, Zosma06g18020

Chromatin organisation > nucleosome remodeling > SWI/SNF chromatin remodeling complexes > plant-specific components > component G2481-1 (1):
- Zosma02g19210

Chromatin organisation > nucleosome remodeling > SWI/SNF chromatin remodeling complexes > plant-specific components > component DSSP-related (2):
Zosma03g04960, Zosma06g09880

Chromatin organisation > nucleosome remodeling > SWI/SNF chromatin remodeling complexes > plant-specific components > component LUH (4):
- Zosma01g38480
- Zosma05g22500
- Zosma05g28810
- Zosma06g08660

Identifier: 12.4.1.3
Parent bin: Chromatin organisation > nucleosome remodeling > SWI/SNF chromatin remodeling complexes
Child terms with annotated genes: Chromatin organisation > nucleosome remodeling > SWI/SNF chromatin remodeling complexes > plant-specific components > component LFR (2); Chromatin organisation > nucleosome remodeling > SWI/SNF chromatin remodeling complexes > plant-specific components > component G2481-1 (1); Chromatin organisation > nucleosome remodeling > SWI/SNF chromatin remodeling complexes > plant-specific components > component DSSP-related (2); Chromatin organisation > nucleosome remodeling > SWI/SNF chromatin remodeling complexes > plant-specific components > component LUH (4)
